Glycine and Serine Metabolism in Sulfitobacter guttiformis KCTC 32187
Subsystem of EMBL GEMs Sulfitobacter guttiformis KCTC 32187, a genome-scale metabolic model of Sulfitobacter guttiformis KCTC 32187. It holds 10 reactions and 11 genes.
The model file names no subsystems; reactions are grouped by the subsystem or pathway that their identifiers have in BiGG, VMH, KEGG or MetaCyc, so a group may be only a fragment of its pathway.

1. Alanine glyoxylate aminotransferase  irreversible (AGTi), EC 2.6.1.44
   L-Alanine + Glyoxylate <=> Glycine + Pyruvate  (cytosol)
   Genes: WP_025061553.1

2. Glycine hydroxymethyltransferase, reversible (GHMT2r), EC 2.1.2.1
   L-Serine + 5,6,7,8-Tetrahydrofolate <=> Glycine + H2O + 5,10-Methylenetetrahydrofolate  (cytosol)
   Genes: WP_025063249.1

3. D-serine dehydrogenase (DSERDHr)
   NADP+ + D-Serine <=> 2-Aminomalonate semialdehyde + H+ + NADPH  (cytosol)
   Genes: WP_025061362.1 or WP_025063774.1

4. L-serine dehydrogenase (LSERDHr), EC 1.1.1.276
   NADP+ + L-Serine <=> 2-Aminomalonate semialdehyde + H+ + NADPH  (cytosol)
   Genes: WP_025061362.1 or WP_025063774.1

5. Glycerate kinase (GLYCK2), EC 2.7.1.31
   ATP + (R)-Glycerate => D-Glycerate 2-phosphate + ADP + H+  (cytosol)
   Genes: WP_037968007.1

6. Phosphoglycerate dehydrogenase (PGCD), EC 1.1.1.95
   3-Phospho-D-glycerate + NAD+ => 3-Phosphohydroxypyruvate + H+ + NADH  (cytosol)
   Genes: WP_025060983.1 or WP_025064024.1

7. Phosphoserine transaminase (PSERT), EC 2.6.1.52
   3-Phosphohydroxypyruvate + L-Glutamate => 2-Oxoglutarate + O-Phospho-L-serine  (cytosol)
   Genes: WP_025064025.1

8. Phosphoserine phosphatase (L-serine) (PSP_L), EC 3.1.3.3
   H2O + O-Phospho-L-serine => Phosphate + L-Serine  (cytosol)
   Genes: WP_025064026.1

9. L-serine deaminase (SERD_L), EC 4.3.1.19
   L-Serine => Ammonium + Pyruvate  (cytosol)
   Genes: WP_025061514.1 or WP_037968639.1

10. L-threonine dehydrogenase (THRD), EC 1.1.1.103
   NAD+ + L-Threonine => L-2-Amino-3-oxobutanoate + H+ + NADH  (cytosol)

Genes: WP_025061553.1, WP_025061362.1, WP_025063774.1, WP_025063249.1, WP_037968007.1, WP_025060983.1, WP_025064024.1, WP_025064025.1, WP_025064026.1, WP_025061514.1, WP_037968639.1